Riboflavin biosynthesis in Dyella dinghuensis

Class: Cofactor biosynthesis. Proteins placed by automatic annotation (unreviewed entries).

Sub-pathway: 2-hydroxy-3-oxobutyl phosphate from D-ribulose 5-phosphate
Step 1 of 1: 3,4-dihydroxy-2-butanone-4-phosphate synthase (EC 4.1.99.12). Genes: ribB (EKH79_08075, A0A3S0RT55)
  D-ribulose 5-phosphate = (2S)-2-hydroxy-3-oxobutyl phosphate + formate + H(+) [RHEA:18457]

Sub-pathway: 5-amino-6-(D-ribitylamino)uracil from GTP
Step 2 of 4: diaminohydroxyphosphoribosylaminopyrimidine deaminase (EC 3.5.4.26); 5-amino-6-(5-phosphoribosylamino)uracil reductase (EC 1.1.1.193). Genes: ribD (EKH79_08085, A0A432LUD5)
  2,5-diamino-6-hydroxy-4-(5-phosphoribosylamino)-pyrimidine + H2O + H(+) = 5-amino-6-(5-phospho-D-ribosylamino)uracil + NH4(+) [RHEA:21868]
  5-amino-6-(5-phospho-D-ribitylamino)uracil + NADP(+) = 5-amino-6-(5-phospho-D-ribosylamino)uracil + NADPH + H(+) [RHEA:17845]

Sub-pathway: riboflavin from 2-hydroxy-3-oxobutyl phosphate and 5-amino-6-(D-ribitylamino)uracil
Step 1 of 2: 6,7-dimethyl-8-ribityllumazine synthase (EC 2.5.1.78). Genes: ribH (EKH79_08060, A0A3S0QX94)
  (2S)-2-hydroxy-3-oxobutyl phosphate + 5-amino-6-(D-ribitylamino)uracil = 6,7-dimethyl-8-(1-D-ribityl)lumazine + phosphate + 2 H2O + H(+) [RHEA:26152]
